Organism: Aeromicrobium phragmitis. Proteins placed by automatic annotation (unreviewed entries).

Sub-pathway: L-valine from pyruvate
Step 1 of 4: acetolactate synthase (EC 2.2.1.6). Genes: ilvN (D9V41_03760, A0A3L8PN99), D9V41_03755 (A0A3L8PNC7)
  2 pyruvate + H(+) = (2S)-2-acetolactate + CO2 [RHEA:25249]
Step 2 of 4: ketol-acid reductoisomerase (NADP(+)) (EC 1.1.1.86); ketol-acid reductoisomerase [NAD(P)(+)] (EC 1.1.1.383). Genes: ilvC (D9V41_03765, A0A3L8PNB0)
  (2R)-2,3-dihydroxy-3-methylbutanoate + NADP(+) = (2S)-2-acetolactate + NADPH + H(+) [RHEA:22068]
  (2R,3R)-2,3-dihydroxy-3-methylpentanoate + NADP(+) = (S)-2-ethyl-2-hydroxy-3-oxobutanoate + NADPH + H(+) [RHEA:13493]
Step 3 of 4: dihydroxy-acid dehydratase (EC 4.2.1.9). Genes: ilvD (D9V41_03735, A0A3L8PNH6)
  (2R)-2,3-dihydroxy-3-methylbutanoate = 3-methyl-2-oxobutanoate + H2O [RHEA:24809]
  (2R,3R)-2,3-dihydroxy-3-methylpentanoate = (S)-3-methyl-2-oxopentanoate + H2O [RHEA:27694]
Step 4 of 4: branched-chain-amino-acid transaminase (EC 2.6.1.42). Genes: D9V41_03825 (A0A3L8PR20)
  L-isoleucine + 2-oxoglutarate = (S)-3-methyl-2-oxopentanoate + L-glutamate [RHEA:24801]
  L-leucine + 2-oxoglutarate = 4-methyl-2-oxopentanoate + L-glutamate [RHEA:18321]
  L-valine + 2-oxoglutarate = 3-methyl-2-oxobutanoate + L-glutamate [RHEA:24813]

Pathway: L-valine biosynthesis (amino-acid biosynthesis) in Aeromicrobium phragmitis.
